Enterobacter sp. ECC-219
========================

Carbohydrate-active enzymes of this genome, by CAZy family (locus or protein name [GenBank protein]).
Taxonomy ID: 3116480
Lineage: cellular organisms; Bacteria; Pseudomonadati; Pseudomonadota; Gammaproteobacteria; Enterobacterales; Enterobacteriaceae; Enterobacter; unclassified Enterobacter
Glycoside Hydrolases (GH) in 73 proteins; GlycosylTransferases (GT) in 43 proteins; Carbohydrate Esterases (CE) in 6 proteins; Auxiliary Activitys (AA) in 2 proteins; Carbohydrate-Binding Modules (CBM) in 20 proteins

GH1 (5): V1603_03255 [XJD36318.1]; V1603_20785 [XJD35167.1]; V1603_22580 (BglA) [XJD35502.1]; V1603_21870 [XJD35369.1]; V1603_10230 [XJD37613.1]
GH2 (1): V1603_08475 [XJD37286.1]
GH3 (3): V1603_19145 (BglX) [XJD34861.1]; V1603_12875 [XJD33705.1]; V1603_11930 (NagZ) [XJD37993.1]
GH4 (4): V1603_03140 [XJD36296.1]; V1603_20990 [XJD35208.1]; V1603_12650 [XJD33665.1]; V1603_18180 [XJD34683.1]
GH5 (1): V1603_05830 [XJD36789.1]
GH8 (1): V1603_01835 (BcsZ) [XJD37921.1]
GH13 (6): V1603_14395 [XJD33992.1]; V1603_17725 (AmyA) [XJD34606.1]; V1603_03835 [XJD36425.1]; V1603_14900 (TreY) [XJD34081.1]; V1603_16075 [XJD34302.1]; V1603_05505 (TreC) [XJD36729.1]
GH18 (1): V1603_12490 [XJD33635.1]
GH18+CBM12 (2): V1603_07500 [XJD37101.1]; V1603_07630 [XJD37127.1]
GH18+CBM5+CBM5 (1): V1603_10590 [XJD37682.1]
GH19 (2): V1603_19575 [XJD34944.1]; V1603_20345 [XJD35093.1]
GH20 (1): V1603_05525 [XJD36732.1]
GH23 (6): V1603_06395 (SltY) [XJD36896.1]; V1603_10595 (IagB) [XJD37683.1]; V1603_22935 (MltC) [XJD38094.1]; V1603_16960 (EmtA) [XJD34466.1]; V1603_21125 (MltF) [XJD35235.1]; V1603_07620 [XJD37125.1]
GH23+CBM50+CBM50 (1): V1603_07430 (MltD) [XJD37088.1]
GH24 (4): V1603_12200 [XJD37996.1]; V1603_01770 (fragment) [XJD36055.1]; V1603_15775 [XJD38034.1]; V1603_17775 [XJD34614.1]
GH31 (2): V1603_10255 [XJD37618.1]; V1603_03475 (YicI) [XJD36355.1]
GH32 (2): V1603_15000 [XJD34100.1]; V1603_19035 [XJD34840.1]
GH36 (1): V1603_02630 [XJD36202.1]
GH37 (2): V1603_01755 [XJD36052.1]; V1603_16940 [XJD34462.1]
GH38 (2): V1603_09755 (MngB) [XJD37527.1]; V1603_05485 [XJD36725.1]
GH43 (1): V1603_06935 [XJD36998.1]
GH43+CBM91 (1): V1603_05605 [XJD36746.1]
GH65 (1): V1603_16040 [XJD34295.1]
GH73 (2): V1603_11795 (FlgJ) [XJD37905.1]; V1603_03840 [XJD36426.1]
GH77 (1): V1603_01360 (MalQ) [XJD35980.1]
GH88 (1): V1603_11255 [XJD37807.1]
GH102 (1): V1603_22275 (MltA) [XJD35449.1]
GH103 (1): V1603_21790 (MltB) [XJD35353.1]
GH105 (1): V1603_17385 [XJD34545.1]
GH127 (1): V1603_03815 [XJD36421.1]
GH154 (1): V1603_11245 [XJD37805.1]
GH186 (2): V1603_14460 [XJD34003.1]; V1603_11640 (MdoG) [XJD37875.1]
GHnc (2): V1603_18270 [XJD34700.1]; V1603_03160 [XJD36300.1]
GT2 (14): V1603_18715 [XJD34778.1]; V1603_18860 (WcaA) [XJD34807.1]; V1603_03585 [XJD36376.1]; V1603_17745 [XJD34609.1]; V1603_13485 [XJD33818.1]; V1603_18840 (WcaE) [XJD34803.1]; V1603_01845 (BcsA) [XJD36068.1]; V1603_03625 [XJD36384.1]; V1603_11645 (MdoH) [XJD37876.1]; V1603_17625 [XJD38052.1]; V1603_01585 (ArnC) [XJD37917.1]; V1603_01510 [XJD36007.1]; V1603_23070 (PgaC) [XJD35591.1]; V1603_03595 [XJD36378.1]
GT4 (6): V1603_03600 [XJD36379.1]; V1603_03665 [XJD36392.1]; V1603_18710 [XJD34777.1]; V1603_03605 [XJD36380.1]; V1603_18785 (WcaL) [XJD34792.1]; V1603_18815 (WcaI) [XJD34798.1]
GT5 (1): V1603_01410 (GlgA) [XJD37914.1]
GT9 (3): V1603_03635 (RfaC) [XJD36386.1]; V1603_03640 (RfaF) [XJD36387.1]; V1603_03610 (RfaQ) [XJD36381.1]
GT19 (1): V1603_07280 (LpxB) [XJD37064.1]
GT20 (1): V1603_17525 (OtsA) [XJD34573.1]
GT26 (1): V1603_02150 (WecG) [XJD36117.1]
GT28 (1): V1603_06835 (MurG) [XJD36978.1]
GT30 (1): V1603_03590 (WaaA) [XJD36377.1]
GT35 (2): V1603_01365 (MalP) [XJD35981.1]; V1603_01405 (GlgP) [XJD35988.1]
GT51 (4): V1603_07100 (MrcB) [XJD37028.1]; V1603_20975 (PbpC) [XJD35205.1]; V1603_00360 (MtgA) [XJD35796.1]; V1603_01260 (MrcA) [XJD35960.1]
GT56 (1): V1603_02160 [XJD36119.1]
GT83 (1): V1603_01570 (ArnT) [XJD36018.1]
GT119 (2): V1603_09400 (MrdB) [XJD37468.1]; V1603_06830 (FtsW) [XJD36977.1]
GT120 (1): V1603_02155 (WzyE) [XJD36118.1]
GT121 (1): V1603_03620 [XJD36383.1]
GTnc (2): V1603_18850 (WcaC) [XJD34805.1]; V1603_19550 [XJD34939.1]
CE4 (1): V1603_11310 (PuuE) [XJD37988.1]
CE4+GH153 (1): V1603_23065 (PgaB) [XJD35590.1]
CE8 (1): V1603_09945 [XJD37557.1]
CE9 (1): V1603_09555 (NagA) [XJD37490.1]
CE11 (1): V1603_06865 (LpxC) [XJD36984.1]
CEnc (1): V1603_12655 (ChbG) [XJD33666.1]
AA10+CBM5 (1): V1603_07525 [XJD37106.1]
AA10+CBM73 (1): V1603_05530 (GbpA) [XJD36733.1]
CBM5 (1): V1603_07535 [XJD37108.1]
CBM5+CBM5+CBM5+GH18 (1): V1603_13110 [XJD33747.1]
CBM5+GH18 (1): V1603_22685 [XJD35521.1]
CBM34+GH13 (1): V1603_08155 (MalZ) [XJD37224.1]
CBM48+GH13 (4): V1603_14895 (GlgX) [XJD34080.1]; V1603_01425 (GlgB) [XJD35991.1]; V1603_14905 (TreZ) [XJD34082.1]; V1603_01420 (GlgX) [XJD35990.1]
CBM50 (4): V1603_17290 (MepM) [XJD34527.1]; V1603_22025 (NlpD) [XJD35400.1]; V1603_22515 (ActS) [XJD35490.1]; V1603_23230 (LysM) [XJD35623.1]
CBM73+GH19 (1): V1603_10600 [XJD37684.1]